Organism: Candidatus Defluviicoccus seviourii. Proteins placed by automatic annotation (unreviewed entries).

Sub-pathway: XMP from IMP
Step 1 of 1: IMP dehydrogenase (EC 1.1.1.205). Genes: guaB (DF3PA_290005, A0A564WEN7)
  IMP + NAD(+) + H2O = XMP + NADH + H(+) [RHEA:11708]

Pathway: XMP biosynthesis via de novo pathway (purine metabolism) in Candidatus Defluviicoccus seviourii.
